Pathway: Folate biosynthesis - Thalassotalea nanhaiensis
KEGG pathway tnn00790
Organism: Thalassotalea nanhaiensis (Prokaryotes > Bacteria > other Gammaproteobacteria > Thalassotalea)
Derived from the reference map by orthology, which does not show that the pathway is active here.
Only part of this genome's gene assignments is listed here.
Class: Metabolism > Metabolism of cofactors and vitamins

Tetrahydrofolate biosynthesis, GTP => THF (module M00126, partly present)
1) GTP => Formamidopyrimidine nucleoside triphosphate. GTP + H2O <=> Formamidopyrimidine nucleoside triphosphate (R00428, EC 3.5.4.16). Catalysed by GTP cyclohydrolase IA: folE (RI845_04290); GTP cyclohydrolase IB: folE2 (RI845_03820).
2) Formamidopyrimidine nucleoside triphosphate => 2,5-Diaminopyrimidine nucleoside triphosphate. Formamidopyrimidine nucleoside triphosphate + H2O <=> 2,5-Diaminopyrimidine nucleoside triphosphate + Formate (R05046, EC 3.5.4.16). Catalysed by GTP cyclohydrolase IA: folE; GTP cyclohydrolase IB: folE2.
3) 2,5-Diaminopyrimidine nucleoside triphosphate <=> 2,5-Diamino-6-(5'-triphosphoryl-3',4'-trihydroxy-2'-oxopentyl)-amino-4-oxopyrimidine (R05048, EC 3.5.4.16). Catalysed by GTP cyclohydrolase IA: folE; GTP cyclohydrolase IB: folE2.
4) 2,5-Diamino-6-(5'-triphosphoryl-3',4'-trihydroxy-2'-oxopentyl)-amino-4-oxopyrimidine => 7,8-Dihydroneopterin 3'-triphosphate. 7,8-Dihydroneopterin 3'-triphosphate + H2O <=> 2,5-Diamino-6-(5'-triphosphoryl-3',4'-trihydroxy-2'-oxopentyl)-amino-4-oxopyrimidine (R04639, EC 3.5.4.16). Catalysed by GTP cyclohydrolase IA: folE; GTP cyclohydrolase IB: folE2.
5) 7,8-Dihydroneopterin 3'-triphosphate => Dihydroneopterin phosphate. Reaction R04638.
6) Dihydroneopterin phosphate => 7,8-Dihydroneopterin. Reaction R04621.
7) 7,8-Dihydroneopterin => 6-(Hydroxymethyl)-7,8-dihydropterin. 7,8-Dihydroneopterin <=> Glycolaldehyde + 6-(Hydroxymethyl)-7,8-dihydropterin (R03504, EC 4.1.2.25). Catalysed by 7,8-dihydroneopterin aldolase/epimerase/oxygenase: folB (RI845_15545).
8) 6-(Hydroxymethyl)-7,8-dihydropterin => 6-Hydroxymethyl-7,8-dihydropterin diphosphate. ATP + 6-(Hydroxymethyl)-7,8-dihydropterin <=> AMP + 6-Hydroxymethyl-7,8-dihydropterin diphosphate (R03503, EC 2.7.6.3). Catalysed by 2-amino-4-hydroxy-6-hydroxymethyldihydropteridine diphosphokinase: folK (RI845_15540), folK (RI845_17145).
9) From the product of step 7: 6-(Hydroxymethyl)-7,8-dihydropterin => Dihydropteroate. 6-(Hydroxymethyl)-7,8-dihydropterin + 4-Aminobenzoate <=> Dihydropteroate + H2O (R03066, EC 2.5.1.15). Catalysed by dihydropteroate synthase: folP (RI845_07320).
10) From the product of step 8: 6-Hydroxymethyl-7,8-dihydropterin diphosphate => Dihydropteroate. 6-Hydroxymethyl-7,8-dihydropterin diphosphate + 4-Aminobenzoate <=> Diphosphate + Dihydropteroate (R03067, EC 2.5.1.15). Catalysed by dihydropteroate synthase: folP.
11) Dihydropteroate => Dihydrofolate. ATP + Dihydropteroate + L-Glutamate <=> ADP + Orthophosphate + Dihydrofolate (R02237, EC 6.3.2.12, 6.3.2.17). Catalysed by dihydrofolate synthase / folylpolyglutamate synthase: folC (RI845_13085).
12) Dihydrofolate <=> Tetrahydrofolate. Tetrahydrofolate + NAD+ <=> Dihydrofolate + NADH + H+ (R00936, EC 1.5.1.3). Catalysed by dihydrofolate reductase: folA (RI845_03920); dihydromonapterin reductase / dihydrofolate reductase: folM (RI845_04295). Alternatively: Tetrahydrofolate + NADP+ <=> Dihydrofolate + NADPH + H+ (R00939, EC 1.5.1.3). Catalysed by dihydrofolate reductase: folA; dihydromonapterin reductase / dihydrofolate reductase: folM.

PreQ1 biosynthesis, GTP => 7-Aminomethyl-7-deazaguanine (module M00988, partly present)
1) GTP => Formamidopyrimidine nucleoside triphosphate. Reaction R00428 (folE, folE2), as in step 1 of module M00126.
2) Formamidopyrimidine nucleoside triphosphate => 2,5-Diaminopyrimidine nucleoside triphosphate. Reaction R05046 (folE, folE2), as in step 2 of module M00126.
3) 2,5-Diaminopyrimidine nucleoside triphosphate => 2,5-Diamino-6-(5'-triphosphoryl-3',4'-trihydroxy-2'-oxopentyl)-amino-4-oxopyrimidine. Reaction R05048 (folE, folE2), as in step 3 of module M00126.
4) 2,5-Diamino-6-(5'-triphosphoryl-3',4'-trihydroxy-2'-oxopentyl)-amino-4-oxopyrimidine => 7,8-Dihydroneopterin 3'-triphosphate. Reaction R04639 (folE, folE2), as in step 4 of module M00126.
5) 7,8-Dihydroneopterin 3'-triphosphate => 6-Carboxy-5,6,7,8-tetrahydropterin. Reaction R09959.
6) 6-Carboxy-5,6,7,8-tetrahydropterin => 7-Carboxy-7-carbaguanine. 6-Carboxy-5,6,7,8-tetrahydropterin <=> 7-Carboxy-7-carbaguanine + Ammonia (R10002, EC 4.3.99.3). Catalysed by 7-carboxy-7-deazaguanine synthase: queE (RI845_08835).
7) 7-Carboxy-7-carbaguanine => 7-Cyano-7-carbaguanine. 2 ATP + Ammonia + 7-Carboxy-7-carbaguanine <=> 2 AMP + 2 Diphosphate + 7-Cyano-7-carbaguanine (R09978, EC 6.3.4.20). Catalysed by 7-cyano-7-deazaguanine synthase: queC (RI845_08830).
8) 7-Cyano-7-carbaguanine => 7-Aminomethyl-7-carbaguanine. 7-Aminomethyl-7-carbaguanine + 2 NADP+ <=> 7-Cyano-7-carbaguanine + 2 NADPH + 2 H+ (R07605, EC 1.7.1.13). Catalysed by 7-cyano-7-deazaguanine reductase: queF (RI845_11815).

Molybdenum cofactor biosynthesis, GTP => molybdenum cofactor (module M00880, partly present)
1) GTP => (8S)-3',8-Cyclo-7,8-dihydroguanosine 5'-triphosphate. GTP + S-Adenosyl-L-methionine + Reduced acceptor <=> (8S)-3',8-Cyclo-7,8-dihydroguanosine 5'-triphosphate + 5'-Deoxyadenosine + L-Methionine + Acceptor (R09394, EC 4.1.99.22). Catalysed by GTP 3',8-cyclase: moaA (RI845_14870).
2) (8S)-3',8-Cyclo-7,8-dihydroguanosine 5'-triphosphate => Precursor Z. (8S)-3',8-Cyclo-7,8-dihydroguanosine 5'-triphosphate + H2O <=> Precursor Z + Diphosphate (R11372, EC 4.6.1.17). Catalysed by cyclic pyranopterin monophosphate synthase: moaC (RI845_14885).
3) Precursor Z => Molybdopterin. Precursor Z + 2 Thiocarboxy-[sulfur-carrier protein] <=> Molybdopterin + 2 Sulfur-carrier protein (R09395, EC 2.8.1.12). Catalysed by molybdopterin synthase catalytic subunit: moaE (RI845_14895).
4) Molybdopterin => Adenylated molybdopterin. ATP + Molybdopterin <=> Diphosphate + Adenylated molybdopterin (R09726, EC 2.7.7.75). Catalysed by molybdopterin adenylyltransferase: moaB (RI845_14880).
5) Adenylated molybdopterin => Molybdoenzyme molybdenum cofactor. Reaction R09735.

Further reactions
GTP => 2,5-Diamino-6-(5-phospho-D-ribosylamino)pyrimidin-4(3H)-one. GTP + 4 H2O <=> Formate + 2,5-Diamino-6-(5-phospho-D-ribosylamino)pyrimidin-4(3H)-one + 2 Orthophosphate (R00425, EC 3.5.4.25). Catalysed by GTP cyclohydrolase II: ribA (RI845_10895); 3,4-dihydroxy 2-butanone 4-phosphate synthase / GTP cyclohydrolase II: ribBA (RI845_04830).
7,8-Dihydroneopterin 3'-triphosphate <=> 7,8-Dihydromonapterin 3'-triphosphate (R11082, EC 5.1.99.7). Catalysed by D-erythro-7,8-dihydroneopterin triphosphate epimerase: folX (RI845_04300).
7,8-Dihydroneopterin => 7,8-Dihydroxanthopterin. 7,8-Dihydroneopterin + Oxygen <=> 7,8-Dihydroxanthopterin + Formate + Glycolaldehyde (R11037, EC 1.13.11.81). Catalysed by 7,8-dihydroneopterin aldolase/epimerase/oxygenase: folB.
7,8-Dihydroneopterin <=> 7,8-Dihydromonapterin (R11073, EC 5.1.99.8). Catalysed by 7,8-dihydroneopterin aldolase/epimerase/oxygenase: folB.
7,8-Dihydromonapterin => 5,6,7,8-Tetrahydromonapterin. 5,6,7,8-Tetrahydromonapterin + NADP+ <=> 7,8-Dihydromonapterin + NADPH + H+ (R11019, EC 1.5.1.50). Catalysed by dihydromonapterin reductase / dihydrofolate reductase: folM.
Dihydrofolate <=> Folate. Dihydrofolate + NAD+ <=> Folate + NADH + H+ (R02235, EC 1.5.1.3). Catalysed by dihydrofolate reductase: folA.
Folate => Tetrahydrofolate. Tetrahydrofolate + 2 NAD+ <=> Folate + 2 NADH + 2 H+ (R00937, EC 1.5.1.3). Catalysed by dihydrofolate reductase: folA.
Tetrahydrofolate <=> THF-L-glutamate. ATP + Tetrahydrofolate + L-Glutamate <=> ADP + Orthophosphate + THF-L-glutamate (R00942, EC 6.3.2.17). Catalysed by dihydrofolate synthase / folylpolyglutamate synthase: folC.
Folate => Tetrahydrofolate. Tetrahydrofolate + 2 NADP+ <=> Folate + 2 NADPH + 2 H+ (R00940, EC 1.5.1.3). Catalysed by dihydrofolate reductase: folA.
Dihydrofolate <=> Folate. Dihydrofolate + NADP+ <=> Folate + NADPH + H+ (R02236, EC 1.5.1.3). Catalysed by dihydrofolate reductase: folA.
Tetrahydrobiopterin => 4a-Hydroxytetrahydrobiopterin. L-Phenylalanine + Tetrahydrobiopterin + Oxygen <=> L-Tyrosine + 4a-Hydroxytetrahydrobiopterin (R07211, EC 1.14.16.1). Catalysed by phenylalanine-4-hydroxylase: phhA (RI845_05850).
7,8-Dihydrobiopterin => Tetrahydrobiopterin. Tetrahydrobiopterin + NADP+ <=> 7,8-Dihydrobiopterin + NADPH + H+ (R11765, EC 1.5.1.3). Catalysed by dihydrofolate reductase: folA.
Chorismate => 4-Amino-4-deoxychorismate. Chorismate + L-Glutamine <=> 4-Amino-4-deoxychorismate + L-Glutamate (R01716, EC 2.6.1.85). Catalysed by para-aminobenzoate synthetase component I: pabB (RI845_06915).
4-Amino-4-deoxychorismate => 4-Aminobenzoate. 4-Amino-4-deoxychorismate <=> 4-Aminobenzoate + Pyruvate (R05553, EC 4.1.3.38). Catalysed by 4-amino-4-deoxychorismate lyase: pabC (RI845_07785).
THF-polyglutamate <=> THF-polyglutamate. ATP + THF-polyglutamate(n) + L-Glutamate <=> ADP + Orthophosphate + THF-polyglutamate(n+1) (R04241, EC 6.3.2.17). Catalysed by dihydrofolate synthase / folylpolyglutamate synthase: folC.
